Organism: Ponticoccus alexandrii C31, genome GCF_016806125.1 (Alphaproteobacteria); 11 of 11 orthologous groups of one pathway present.

- MurA, UDP-N-acetylglucosamine enolpyruvyl transferase (COG0766; EC 2.5.1.7): GQA70_RS05895 (WP_023849019.1, 423 aa)
- MurB, UDP-N-acetylmuramate dehydrogenase (COG0812; 1.3.1.98): GQA70_RS06165 (WP_031323139.1, 306 aa)
- MurC, UDP-N-acetylmuramate-alanine ligase (COG0773; EC 6.3.2.8): GQA70_RS06150 (WP_031322897.1, 465 aa)
- MurD, UDP-N-acetylmuramoylalanine-D-glutamate ligase (COG0771; EC 6.3.2.9): GQA70_RS12910 (WP_023851748.1, 466 aa)
- MurE, UDP-N-acetylmuramyl tripeptide synthase (COG0769; EC 6.3.2.13): GQA70_RS12930 (WP_251374065.1, 497 aa)
- MurF, UDP-N-acetylmuramyl pentapeptide synthase (COG0770; EC 6.3.2.10): GQA70_RS12925 (WP_031322935.1, 481 aa)
- Rfe, UDP-N-acetylmuramyl pentapeptide phosphotransferase/UDP-N-acetylglucosamine-1-phosphate transferase (COG0472; EC 2.7.8.13): GQA70_RS12920 (WP_023851750.1, 360 aa)
- MurG, UDP-N-acetylglucosamine:LPS N-acetylglucosamine transferase (COG0707; EC 2.4.1.227): GQA70_RS06145 (WP_039616183.1, 384 aa)
- MurI, Glutamate racemase (COG0796; EC 5.1.1.3): GQA70_RS10525 (WP_023850610.1, 270 aa)
- DdlA, D-alanine-D-alanine ligase (COG1181; EC 6.3.2.4): GQA70_RS06170 (WP_031323138.1, 304 aa)
- Alr, Alanine racemase (COG0787; EC 5.1.1.1): GQA70_RS10650 (WP_023850635.1, 346 aa)

Pathway or system: Mureine biosynthesis.
